Thiamine diphosphate biosynthesis in Paraburkholderia graminis C4D1M

Class: Cofactor biosynthesis. Proteins placed by automatic annotation (unreviewed entries).

Sub-pathway: thiamine phosphate from 4-amino-2-methyl-5-diphosphomethylpyrimidine and 4-methyl-5-(2-phosphoethyl)-thiazole
Step 1 of 1: thiamine phosphate synthase (EC 2.5.1.3). Genes: thiE (BgramDRAFT_5704, B1G8P6)
  4-methyl-5-(2-phosphooxyethyl)-thiazole + 4-amino-2-methyl-5-(diphosphooxymethyl)pyrimidine + H(+) = thiamine phosphate + diphosphate [RHEA:22328]
  2-[(2R,5Z)-2-carboxy-4-methylthiazol-5(2H)-ylidene]ethyl phosphate + 4-amino-2-methyl-5-(diphosphooxymethyl)pyrimidine + 2 H(+) = thiamine phosphate + CO2 + diphosphate [RHEA:47844]
  2-(2-carboxy-4-methylthiazol-5-yl)ethyl phosphate + 4-amino-2-methyl-5-(diphosphooxymethyl)pyrimidine + 2 H(+) = thiamine phosphate + CO2 + diphosphate [RHEA:47848]

Sub-pathway: thiamine diphosphate from thiamine phosphate
Step 1 of 1: thiamine-phosphate kinase (EC 2.7.4.16). Genes: thiL (BgramDRAFT_5313, B1G7I7)
  thiamine phosphate + ATP = thiamine diphosphate + ADP [RHEA:15913]

Not placed at a step:
Member: phosphomethylpyrimidine synthase (EC 4.1.99.17). Genes: thiC (BgramDRAFT_5876, B1G939)
  5-amino-1-(5-phospho-beta-D-ribosyl)imidazole + S-adenosyl-L-methionine = 4-amino-2-methyl-5-(phosphooxymethyl)pyrimidine + CO + 5'-deoxyadenosine + formate + L-methionine + 3 H(+) [RHEA:24840]
Member: thiazole synthase (EC 2.8.1.10). Genes: thiG (BgramDRAFT_5703, B1G8P5)
  [ThiS sulfur-carrier protein]-C-terminal-Gly-aminoethanethioate + 2-iminoacetate + 1-deoxy-D-xylulose 5-phosphate = [ThiS sulfur-carrier protein]-C-terminal Gly-Gly + 2-[(2R,5Z)-2-carboxy-4-methylthiazol-5(2H)-ylidene]ethyl phosphate + 2 H2O + H(+) [RHEA:26297]
Other members. Genes: BgramDRAFT_1187 (B1FX11), BgramDRAFT_6430 (B1GAP3)
